Organism: Desulfarculus baarsii DSM 2075. Proteins placed by automatic annotation (unreviewed entries).

Sub-pathway: sirohydrochlorin from precorrin-2
Step 1 of 1: precorrin-2 dehydrogenase (EC 1.3.1.76). Genes: Deba_0329 (E1QDR9)
  precorrin-2 + NAD(+) = sirohydrochlorin + NADH + 2 H(+) [RHEA:15613]

Not placed at a step:
Other members. Genes: Deba_0815 (E1QF50)

Pathway: siroheme biosynthesis (porphyrin-containing compound metabolism) in Desulfarculus baarsii DSM 2075.
